Pathway: Cationic antimicrobial peptide (CAMP) resistance - Desulforamulus reducens
KEGG pathway drm01503
Organism: Desulforamulus reducens (Prokaryotes > Bacteria > Clostridia > Desulforamulus)
Genes are placed on KEGG's reference pathway by orthology. The organism may not use every step.
Class: Human Diseases > Drug resistance: antimicrobial

Cationic antimicrobial peptides (CAMPs) play an important role in host defense against microbial infection and are key components of the innate immune response. These are found among all classes of life ranging from prokaryotes to humans. In addition to the natural peptides, thousands of synthetic variants have been produced. CAMPs weaken the integrity of the bacterial inner and outer membranes and subsequently kill bacterial cells. On the other hand, bacteria have developed a number of mechanisms against CAMPs. These resistance mechanisms include decreased affinity to CAMPs by substitution of anionic cell surface constituents with cationic molecules; biosynthesis and crosslinking of cell envelope components; external trapping mechanisms that bind or neutralize the CAMPs by direct secretion of proteins, or the release of CAMPs binding molecules from the host cell surface; membrane efflux pumps; and production of peptidases.

Interactions and regulation (reference wiring, genes placed by orthology):
- Dred_2954 [acrA] binds Dred_3141 [tolC].

Genes:
- Dred_1578: cell wall hydrolase/autolysin [K01448; EC 3.5.1.28]
- Dred_0265: cell wall hydrolase/autolysin [K01448; EC 3.5.1.28]
- Dred_2693: N-acetylmuramoyl-L-alanine amidase [K01448; EC 3.5.1.28]
- Dred_2281: N-acetylmuramoyl-L-alanine amidase [K01448; EC 3.5.1.28]
- Dred_1228: cell wall hydrolase/autolysin [K01448; EC 3.5.1.28]
- Dred_0618: cell wall hydrolase/autolysin [K01448; EC 3.5.1.28]
- Dred_2576: cell wall hydrolase/autolysin [K01448; EC 3.5.1.28]
- Dred_2589: cell wall hydrolase/autolysin [K01448; EC 3.5.1.28]
- Dred_0641: peptidase S1 and S6, chymotrypsin/Hap [K04771; EC 3.4.21.107]
- Dred_0467: peptidase S1 and S6, chymotrypsin/Hap [K04771; EC 3.4.21.107]
- Dred_0758: peptidase S1 and S6, chymotrypsin/Hap [K04771; EC 3.4.21.107]
- Dred_2954: efflux transporter, RND family, MFP subunit [K03585]
- Dred_3141: hypothetical protein [K12340]
